L-methionine biosynthesis via de novo pathway in Clostridium pasteurianum BC1

Class: Amino-acid biosynthesis. Proteins placed by automatic annotation (unreviewed entries).

Sub-pathway: L-homoserine from L-aspartate
Step 1 of 3: aspartate kinase (EC 2.7.2.4). Genes: Clopa_0173 (R4K0C5), Clopa_1180 (R4K0T0), Clopa_4080 (R4KGT4)
  L-aspartate + ATP = 4-phospho-L-aspartate + ADP [RHEA:23776]
Step 3 of 3: homoserine dehydrogenase (EC 1.1.1.3). Genes: Clopa_3500 (R4KFA5)
  L-homoserine + NADP(+) = L-aspartate 4-semialdehyde + NADPH + H(+) [RHEA:15761]

Sub-pathway: L-methionine from L-homocysteine (MetH route)
Step 1 of 1: methionine synthase (EC 2.1.1.13). Genes: Clopa_2036 (R4KBB9)
  (6S)-5-methyl-5,6,7,8-tetrahydrofolate + L-homocysteine = (6S)-5,6,7,8-tetrahydrofolate + L-methionine [RHEA:11172]

Sub-pathway: O-acetyl-L-homoserine from L-homoserine
Step 1 of 1: homoserine O-acetyltransferase (EC 2.3.1.31). Genes: metAA (Clopa_1616, R4K0E0), metAA (Clopa_4417, R4KF16)
  L-homoserine + acetyl-CoA = O-acetyl-L-homoserine + CoA [RHEA:13701]
